Pathway: Autoimmune thyroid disease - Bubalus bubalis (water buffalo)
KEGG pathway bbub05320
Organism: Bubalus bubalis (water buffalo) (Eukaryotes > Animals > Mammals > Artiodactyla)
Derived from the reference map by orthology, which does not show that the pathway is active here.
Class: Human Diseases > Immune disease

Interactions and regulation (reference wiring, genes placed by orthology):
* CD80/CD86 activates CD28.
* 102389065 [MHC2] group (102389065 [MHC2], 102389605 [MHC2], 102389936 [MHC2], 102390270 [MHC2], 102392808 [MHC2], 102393133 [MHC2], 102394631 [MHC2], 102407601 [MHC2], 102408905 [MHC2], 102409438 [MHC2], 102409778 [MHC2], 112578753 [MHC2]) activates 102388997 [TRAV].
* FASLG activates FAS.
* 102390435 [MHC1] group (102390435 [MHC1], 102392615 [MHC1], 102393680 [MHC1], 102394332 [MHC1], 102394968 [MHC1], 102398125 [MHC1], 102402481 [MHC1], 102406719 [MHC1], 102410916 [MHC1], 102412126 [MHC1], 102412769 [MHC1], 102413969 [MHC1]) activates 102388997 [TRAV].
* CD40LG activates CD40.
* 112582609 [IGH]/112582664 [IGH] activates TSHR.
* CD86 activates CD28.
* 112582609 [IGH]/112582664 [IGH] inhibits TSHR.

Genes:
* TPO (102407971): thyroid peroxidase [K00431; EC 1.11.1.8]
* 102411756: mast cell protease 1A-like [K01353; EC 3.4.21.79]
* 112580796: duodenase-1-like [K01353; EC 3.4.21.79]
* CD40 (102395805): tumor necrosis factor receptor superfamily member 5 isoform X2 [K03160]
* CD40LG (102398646): CD40 ligand [K03161]
* TSHR (102403395): thyrotropin receptor [K04249]
* FASLG (102404535): tumor necrosis factor ligand superfamily member 6 isoform X1 [K04389]
* FAS (102408756): tumor necrosis factor receptor superfamily member 6 [K04390]
* TSHB (102400331): thyrotropin subunit beta isoform X1 [K05251]
* CD80 (102404837): T-lymphocyte activation antigen CD80 isoform X3 [K05412]
* CD86 (102406557): T-lymphocyte activation antigen CD86 isoform X2 [K05413]
* 102393701: interferon alpha [K05414]
* 102393818: interferon alpha [K05414]
* 102402789: interferon alpha [K05414]
* 102414434: interferon alpha [K05414]
* 102415114: interferon alpha [K05414]
* 102416204: interferon alpha [K05414]
* 112577736: interferon alpha [K05414]
* 112583541: interferon alpha [K05414]
* 112583544: interferon alpha [K05414]
* 112583545: interferon alpha [K05414]
* 112583546: interferon alpha [K05414]
* 112583548: interferon alpha [K05414]
* 112583867: interferon alpha [K05414]
* 112583876: interferon alpha [K05414]
* 112583880: interferon alpha [K05414]
* IL5 (102398309): interleukin-5 precursor [K05428]
* IL2 (102395421): interleukin-2 precursor [K05429]
* IL4 (102397131): interleukin-4 precursor [K05430]
* IL10 (102400790): interleukin-10 precursor [K05443]
* CD28 (102400522): T-cell-specific surface glycoprotein CD28 isoform X1 [K06470]
* CTLA4 (102401069): cytotoxic T-lymphocyte protein 4 precursor [K06538]
* 102390435: BOLA class I histocompatibility antigen, alpha chain BL3-6 isoform X1 [K06751]
* 102392615: H-2 class I histocompatibility antigen, Q10 alpha chain isoform X1 [K06751]
* 102393680: BOLA class I histocompatibility antigen, alpha chain BL3-7 [K06751]
* 102394332: BOLA class I histocompatibility antigen, alpha chain BL3-6 [K06751]
* 102394968: BOLA class I histocompatibility antigen, alpha chain BL3-7 isoform X1 [K06751]
* 102398125: BOLA class I histocompatibility antigen, alpha chain BL3-7 isoform X2 [K06751]
* 102402481: BOLA class I histocompatibility antigen, alpha chain BL3-7 isoform X1 [K06751]
* 102406719: LOW QUALITY PROTEIN: BOLA class I histocompatibility antigen, alpha chain BL3-7-like [K06751]
* 102410916: BOLA class I histocompatibility antigen, alpha chain BL3-7 isoform X3 [K06751]
* 102412126: BOLA class I histocompatibility antigen, alpha chain BL3-7-like [K06751]
* 102412769: BOLA class I histocompatibility antigen, alpha chain BL3-7 isoform X3 [K06751]
* 102413969: LOW QUALITY PROTEIN: BOLA class I histocompatibility antigen, alpha chain BL3-7 [K06751]
* 102389065: DLA class II histocompatibility antigen, DR-1 beta chain isoform X2 [K06752]
* 102389605: SLA class II histocompatibility antigen, DQ haplotype D alpha chain [K06752]
* 102389936: rano class II histocompatibility antigen, A beta chain isoform X1 [K06752]
* 102390270: HLA class II histocompatibility antigen, DO beta chain isoform X1 [K06752]
* 102392808: HLA class II histocompatibility antigen, DM beta chain [K06752]
* 102393133: HLA class II histocompatibility antigen, DM alpha chain [K06752]
* 102394631: HLA class II histocompatibility antigen, DO alpha chain isoform X1 [K06752]
* 102407601: mamu class II histocompatibility antigen, DR alpha chain-like [K06752]
* 102408905: DLA class II histocompatibility antigen, DR-1 beta chain [K06752]
* 102409438: SLA class II histocompatibility antigen, DQ haplotype D alpha chain [K06752]
* 102409778: boLa class II histocompatibility antigen, DQB*0101 beta chain isoform X2 [K06752]
* 112578753: H-2 class II histocompatibility antigen, E-S beta chain [K06752]
* 112582609: immunoglobulin heavy chain [K06856]
* 112582664: immunoglobulin heavy chain [K06856]
* PRF1 (102402753): perforin-1 [K07818]
* CGA (123464610): glycoprotein hormones alpha chain [K08522]
* 102388997: T cell receptor alpha chain V region [K10784]
* TG (102391202): thyroglobulin [K10809]
